# Protein translocation > nucleus > nucleocytoplasmic transport > nuclear pore complex (NPC) > central subcomplex > nucleoporin (NUP98)

Organism: Anthoceros agrestis
Source: MapMan bin assignment (PLAZA 5.0)

Genes assigned to this bin (1):
- AagrBONN_evm.TU.Sc2ySwM_340.72

Identifier: 23.5.1.1.6.1
Parent bin: Protein translocation > nucleus > nucleocytoplasmic transport > nuclear pore complex (NPC) > central subcomplex
